Organism: Pseudonocardia petroleophila. Proteins placed by automatic annotation (unreviewed entries).

Sub-pathway: 5-phospho-alpha-D-ribose 1-diphosphate from D-ribose 5-phosphate (route I)
Step 1 of 1: ribose-phosphate diphosphokinase (EC 2.7.6.1). Genes: prs (H6H00_04300, A0A7G7MKB9)
  D-ribose 5-phosphate + ATP = 5-phospho-alpha-D-ribose 1-diphosphate + AMP + H(+) [RHEA:15609]

Pathway: 5-phospho-alpha-D-ribose 1-diphosphate biosynthesis (metabolic intermediate biosynthesis) in Pseudonocardia petroleophila.
